Sulfate assimilation in Sapajus apella

Class: Sulfur metabolism. Proteins placed by automatic annotation (unreviewed entries).

Member: adenylyl-sulfate kinase (EC 2.7.1.25); sulfate adenylyltransferase (EC 2.7.7.4). Genes: PAPSS1 (A0A6J3FZI3)
  adenosine 5'-phosphosulfate + ATP = 3'-phosphoadenylyl sulfate + ADP + H(+) [RHEA:24152]
  sulfate + ATP + H(+) = adenosine 5'-phosphosulfate + diphosphate [RHEA:18133]
Other members. Genes: PAPSS2 (A0A6J3F758)
